Pathway: Sulfur metabolism - Gaoshiqia hydrogeniformans
KEGG pathway ghy00920
Organism: Gaoshiqia hydrogeniformans (Prokaryotes > Bacteria > Bacteroidota > Gaoshiqia)
Derived from the reference map by orthology, which does not show that the pathway is active here.
Only part of this genome's gene assignments is listed here.
Class: Metabolism > Energy metabolism

Cysteine biosynthesis, serine => cysteine (module M00021, complete in this genome):
(1) L-Serine => O-Acetyl-L-serine. L-Serine + Acetyl-CoA <=> O-Acetyl-L-serine + CoA (R00586, EC 2.3.1.30). Catalysed by serine O-acetyltransferase: epsC (ACOIT5_15335).
(2) O-Acetyl-L-serine + Hydrogen sulfide => L-Cysteine. O-Acetyl-L-serine + Hydrogen sulfide <=> L-Cysteine + Acetate (R00897, EC 2.5.1.47). Catalysed by cysteine synthase: cysK (ACOIT5_03740), cysK (ACOIT5_15330).

Further reactions:
Sulfate <=> Adenylyl sulfate. ATP + Sulfate <=> Diphosphate + Adenylyl sulfate (R00529, EC 2.7.7.4). Catalysed by sulfate adenylyltransferase subunit 1: cysN (ACOIT5_14370); sulfate adenylyltransferase subunit 2: cysD (ACOIT5_14375).
3'-Phosphoadenylyl sulfate => Sulfite. Thioredoxin + 3'-Phosphoadenylyl sulfate <=> Thioredoxin disulfide + Sulfite + Adenosine 3',5'-bisphosphate (R02021, EC 1.8.4.8). Catalysed by phosphoadenosine phosphosulfate reductase: ACOIT5_02365.
Sulfite <=> Hydrogen sulfide. Hydrogen sulfide + 3 NADP+ + 3 H2O <=> Sulfite + 3 NADPH + 3 H+ (R00858, EC 1.8.1.2). Catalysed by sulfite reductase (NADPH) hemoprotein beta-component: cysI (ACOIT5_16815).
L-Homoserine => O-Succinyl-L-homoserine. Succinyl-CoA + L-Homoserine <=> CoA + O-Succinyl-L-homoserine (R01777, EC 2.3.1.46). Catalysed by homoserine O-succinyltransferase/O-acetyltransferase: metA (ACOIT5_01395).

Modules complete in this genome:
Cysteine biosynthesis, serine => cysteine (M00021)
